Pathway: Base excision repair - Tsuneonella dongtanensis
KEGG pathway ado03410
Organism: Tsuneonella dongtanensis (Prokaryotes > Bacteria > Alphaproteobacteria > Tsuneonella)
Genes are placed on KEGG's reference pathway by orthology. The organism may not use every step.
Class: Genetic Information Processing > Replication and repair

[Genes]
  nth_2 (A6F68_00710): Endonuclease III [K10773; EC 3.2.2.-, 4.2.99.18]
  pdg (A6F68_00711): Ultraviolet N-glycosylase/AP lyase [K10773; EC 3.2.2.-, 4.2.99.18]
  nth_3 (A6F68_00713): Endonuclease III [K10773; EC 3.2.2.-, 4.2.99.18]
  nth_1 (A6F68_00007): Endonuclease III [K10773; EC 3.2.2.-, 4.2.99.18]
  ung (A6F68_00339): Uracil-DNA glycosylase [K03648; EC 3.2.2.27]
  mutY (A6F68_01830): A/G-specific adenine glycosylase [K03575; EC 3.2.2.31]
  mutM (A6F68_02952): Formamidopyrimidine-DNA glycosylase [K10563; EC 3.2.2.23, 4.2.99.18]
  alkA (A6F68_01489): DNA-3-methyladenine glycosylase 2 [K01247; EC 3.2.2.21]
  A6F68_02073: Uracil DNA glycosylase superfamily protein [K21929; EC 3.2.2.27]
  A6F68_02296: hypothetical protein [K21929; EC 3.2.2.27]
  xthA_1 (A6F68_00303): Exodeoxyribonuclease III [K01142; EC 3.1.11.2]
  xthA_2 (A6F68_00493): Exodeoxyribonuclease III [K01142; EC 3.1.11.2]
  polA (A6F68_00189): DNA polymerase I [K02335; EC 2.7.7.7]
  recJ (A6F68_02087): Single-stranded-DNA-specific exonuclease RecJ [K07462; EC 3.1.-.-]
  ligA_2 (A6F68_01935): DNA ligase [K01972; EC 6.5.1.2]
